1-deoxy-D-xylulose 5-phosphate biosynthesis in Clostridium porci

Class: Metabolic intermediate biosynthesis. Proteins placed by automatic annotation (unreviewed entries).

Sub-pathway: 1-deoxy-D-xylulose 5-phosphate from D-glyceraldehyde 3-phosphate and pyruvate
Step 1 of 1: 1-deoxy-D-xylulose-5-phosphate synthase (EC 2.2.1.7). Genes: dxs (FYJ39_16445, A0A7X2NNG3)
  D-glyceraldehyde 3-phosphate + pyruvate + H(+) = 1-deoxy-D-xylulose 5-phosphate + CO2 [RHEA:12605]
